Asparagine biosynthesis in Lancefieldella parvula DSM 20469

Genome GCF_000024225.1 (Actinomycetota); 1 of 2 orthologous groups present.

- AsnA, Asparagine synthetase A (COG2502; EC 6.3.1.1): APAR_RS00450 (WP_012808180.1, 333 aa)
Not found in this genome: AsnB (COG0367)
